Organism: Corynebacterium renale. Proteins placed by automatic annotation (unreviewed entries).

Sub-pathway: FMN from riboflavin (ATP route)
Step 1 of 1: riboflavin kinase (EC 2.7.1.26); FAD synthase (EC 2.7.7.2). Genes: ATK06_1639 (A0A2A9DPB2)
  riboflavin + ATP = FMN + ADP + H(+) [RHEA:14357]
  FMN + ATP + H(+) = FAD + diphosphate [RHEA:17237]

Pathway: FMN biosynthesis (cofactor biosynthesis) in Corynebacterium renale.
